Threonine biosynthesis in Aquimarina AD10

Genome GCF_003443715.1 (Bacteroidota); 3 of 3 orthologous groups present.

- ThrB, Homoserine kinase (COG0083; EC 2.7.1.39): D1816_RS04990 (WP_118506211.1, 309 aa)
- SrkA, Homoserine kinase (COG2334; EC 2.7.1.39): D1816_RS11340 (WP_118502958.1, 332 aa)
- ThrC, Threonine synthase (COG0498; EC 4.2.3.1): D1816_RS05000 (WP_118501419.1, 429 aa)
